Organism: Lachancea fermentati. Proteins placed by automatic annotation (unreviewed entries).

Sub-pathway: L-cysteine from L-homocysteine and L-serine
Step 1 of 2: cystathionine beta-synthase (EC 4.2.1.22). Genes: LAFE_0D01948G (A0A1G4MB10)
  L-homocysteine + L-serine = L,L-cystathionine + H2O [RHEA:10112]

Pathway: L-cysteine biosynthesis (amino-acid biosynthesis) in Lachancea fermentati.
